IMP biosynthesis via salvage pathway in Enterococcus rivorum

Class: Purine metabolism. Proteins placed by automatic annotation (unreviewed entries).

Sub-pathway: IMP from hypoxanthine
Step 1 of 1: hypoxanthine phosphoribosyltransferase (EC 2.4.2.8). Genes: BCR26_08160 (A0A1E5L0Y9)
  GMP + diphosphate = guanine + 5-phospho-alpha-D-ribose 1-diphosphate [RHEA:25424]
  IMP + diphosphate = hypoxanthine + 5-phospho-alpha-D-ribose 1-diphosphate [RHEA:17973]
